# ketoprofen pharmacodynamics pathway

Organism: Ictidomys tridecemlineatus
Source: Rat Genome Database Pathway Ontology annotations
Evidence codes: ISO sequence orthology

The pathway of ketoprofen-target interaction and of the biochemical or physiological responses to drug. Ketoprofen is an inhibitor of cyclooxygenase enzymes used in the treatment of inflammation and pain. Genetic variations can cause differences in the response of the organism to the drug.

Genes annotated directly: ISO from SMPDB (21):
Alox12b, Alox15, Alox15b, Alox5, Cbr1, Cyp2e1, Cyp2j2, Cyp2u1, Ephx2, Ggt1, Gpx1, Lta4h, Ltc4s, Pla2g4b, Prxl2b, Ptgds, Ptges, Ptgis, Ptgs1, Ptgs2, Tbxas1

Identifier: PW:0001971
Parent terms: is a ketoprofen drug pathway
